A KEGG organism pathway
Organism: Cavenderia fasciculata (cellular slime mold) (Eukaryotes > Protists > Amoebozoa > Dictyostelia)
Genes are placed on KEGG's reference pathway by orthology. The organism may not use every step.

[Genes]
  culD (DFA_00338): cullin [K10609]
  ubqD (DFA_00417): ubiquitin [K02977]
  rad6 (DFA_00799): ubiquitin-conjugating enzyme E2 [K10573; EC 2.3.2.23]
  DFA_00996: F-box/WD-repeat protein [K10260]
  anapc5 (DFA_01274): anaphase promoting complex subunit 5 [K03352]
  anapc4 (DFA_01295): anaphase promoting complex subunit 4 [K03351]
  ube3a (DFA_01631): ubiquitin-protein ligase E3A [K10587; EC 2.3.2.26]
  uba2 (DFA_01765): sumo-activating enzyme subunit 2 [K10685; EC 6.2.1.45]
  DFA_01821: putative E3 ubiquitin-protein ligase [K10592; EC 2.3.2.26]
  DFA_02520: ubiquitin-conjugating enzyme E2 [K04555; EC 2.3.2.23]
  sae1 (DFA_02637): sumo-activating enzyme subunit 1 [K10684; EC 6.2.1.45]
  DFA_03010: hypothetical protein [K10699; EC 6.2.1.45]
  anapc2 (DFA_03060): anaphase promoting complex subunit 2 [K03349]
  culC (DFA_03286): cullin C [K03869]
  DFA_03318: hypothetical protein [K10578; EC 2.3.2.23]
  DFA_03624: Ubiquitin-conjugating enzyme E2 4 [K06689; EC 2.3.2.23]
  DFA_03857: hypothetical protein [K10601; EC 2.3.2.27]
  DFA_04032: Putative E2 [K10576; EC 2.3.2.23]
  prp19 (DFA_04616): WD40 repeat-containing protein [K10599; EC 2.3.2.27]
  uae1 (DFA_05136): ubiquitin activating enzyme E1 [K03178; EC 6.2.1.45]
  repE (DFA_05237): UV-damaged DNA binding protein1 [K10610]
  DFA_05380: putative ubiquitin-conjugating enzyme E2 [K04554; EC 2.3.2.23]
  anapc11 (DFA_05441): anaphase promoting complex subunit 11 [K03358]
  anapc7 (DFA_05497): anaphase promoting complex subunit 7 [K03354]
  DFA_05538: ubiquitin activating enzyme E1 [K03178; EC 6.2.1.45]
  anapc8 (DFA_05591): anaphase promoting complex subunit 8 [K03355]
  ube2s (DFA_05720): ubiquitin-conjugating enzyme E2 S [K10583; EC 2.3.2.23]
  DFA_05732: hypothetical protein [K10143; EC 2.3.2.27]
  DFA_05978: Putative Ligase [K10575; EC 2.3.2.23]
  ubqB (DFA_06280): ubiquitin/ribosomal protein L40 fusion protein [K02927]
  DFA_06330: hypothetical protein [K10260]
  fpaA (DFA_07127): cytosolic glycoprotein FP21 [K03094]
  ube1c (DFA_07215): ubiquitin-activating enzyme E1C [K10686; EC 6.2.1.64]
  DFA_07558: putative transcription elongation factor B polypeptide 1 [K03872]
  ube2n (DFA_07830): putative ubiquitin-conjugating enzyme E2 [K10580; EC 2.3.2.23]
  ercc8 (DFA_07850): WD40 repeat-containing protein [K10570]
  ube2w (DFA_07886): ubiquitin-conjugating enzyme E2W [K10688; EC 2.3.2.23, 2.3.2.25]
  anapc1 (DFA_07955): anaphase promoting complex subunit 1 [K03348]
  DFA_08723: hypothetical protein [K10571]
  DFA_09088: hypothetical protein [K10144; EC 2.3.2.27]
  ppil2 (DFA_09387): cyclophilin-type peptidylprolyl cis-trans isomerase [K10598; EC 5.2.1.8]
  culA (DFA_09462): cullin A [K03347]
  ube2m (DFA_09823): ubiquitin-conjugating enzyme E2 M [K10579; EC 2.3.2.34]
  ubcC (DFA_09954): ubiquitin-conjugating enzyme E2 [K02207; EC 2.3.2.23]
  ubqJ (DFA_10376): ubiquitin [K08770]
  cdc26 (DFA_10724): subunit of anaphase promoting complex [K03359]
  anapc3 (DFA_10753): anaphase promoting complex subunit 3 [K03350]
  ubc9 (DFA_10779): putative E2 enzyme Ubc9 [K10577]
  nosA (DFA_10789): U box domain-containing protein [K10597; EC 2.3.2.27]
  DFA_10815: Ubiquitin-conjugating enzyme protein UbcC [K02207; EC 2.3.2.23]
  DFA_11053: hypothetical protein [K10606; EC 2.3.2.27]
  DFA_11466: ubiquitin-protein ligase domain-containing protein [K10590; EC 2.3.2.26]
  anapc6 (DFA_11483): TPR repeat-containing protein [K03353]
  DFA_11554: hypothetical protein [K10577]
  DFA_11688: Putative ubiquitin-conjugating enzyme E2 [K10581; EC 2.3.2.24]
  ube2c (DFA_11887): ubiquitin-conjugating enzyme E2 [K06688; EC 2.3.2.23]
  anapc10 (DFA_11950): anaphase promoting complex subunit 10 [K03357]
  DFA_12090: hypothetical protein [K03094]
  cdh1 (DFA_12103): WD40 repeat-containing protein [K03364]
  cdc20 (DFA_12109): WD40 repeat-containing protein [K03363]
  DFA_12165: WD40 repeat-containing protein [K10260]
  DFA_12256: hypothetical protein [K04554; EC 2.3.2.23]

Name of this pathway: Ubiquitin mediated proteolysis - Cavenderia fasciculata (cellular slime mold)
KEGG pathway dfa04120
Class: Genetic Information Processing > Folding, sorting and degradation

Protein ubiquitination plays an important role in eukaryotic cellular processes. It mainly functions as a signal for 26S proteasome dependent protein degradation. The addition of ubiquitin to proteins being degraded is performed by a reaction cascade consisting of three enzymes, named E1 (ubiquitin activating enzyme), E2 (ubiquitin conjugating enzyme), and E3 (ubiquitin ligase). Each E3 has specificity to its substrate, or proteins to be targeted by ubiquitination. Many E3s are discovered in eukaryotes and they are classified into four types: HECT type, U-box type, single RING-finger type, and multi-subunit RING-finger type. Multi-subunit RING-finger E3s are exemplified by cullin-Rbx E3s and APC/C. They consist of a RING-finger-containing subunit (RBX1 or RBX2) that functions to bind E2s, a scaffold-like cullin molecule, adaptor proteins, and a target recognizing subunit that binds substrates.

[Related pathways]
  Proteasome
